Valine, leucine and isoleucine degradation in Aquipseudomonas alcaligenes
Subsystem of KBase model GCF_001597285.1, a genome-scale metabolic model of Aquipseudomonas alcaligenes. It holds 15 reactions and 23 genes.
The model file names no subsystems; reactions are grouped by the subsystem or pathway that their identifiers have in BiGG, VMH, KEGG or MetaCyc, so a group may be only a fragment of its pathway.

1. (2S,3S)-3-hydroxy-2-methylbutanoyl-CoA:NAD+ oxidoreductase, EC 1.1.1.178, 1.1.1.35
   NAD + 2-methyl-3-hydroxy-butyryl-CoA ⇌ NADH + H+ + 2-Methylacetoacetyl-CoA  (cytosol)
   Genes: A0T30_RS14095 and fadB [A0T30_RS14515] and A0T30_RS17290 and A0T30_RS12630 and A0T30_RS07915

2. acetyl-CoA:propanoyl-CoA 2-C-acetyltransferase, EC 2.3.1.16, 2.3.1.9
   Acetyl-CoA + Propionyl-CoA ⇌ CoA + 2-Methylacetoacetyl-CoA  (cytosol)
   Genes: fadA [A0T30_RS14510] and A0T30_RS13425 and A0T30_RS14100 and A0T30_RS17315 and A0T30_RS07485 and A0T30_RS18045

3. (S)-3-Hydroxy-3-methylglutaryl-CoA hydro-lyase (trans-3-methylglutaconyl-CoA-forming), EC 4.2.1.18
   HMG-CoA ⇌ H2O + 3-Methylglutaconyl-CoA  (cytosol)
   Genes: A0T30_RS12650

4. 3-Methylcrotonoyl-CoA:carbon-dioxide ligase (ADP-forming), EC 6.4.1.4
   ATP + H2CO3 + Dimethylacryloyl-CoA ⇌ ADP + Phosphate + H+ + 3-Methylglutaconyl-CoA  (cytosol)
   Genes: A0T30_RS12655 or A0T30_RS12645

5. L-Isoleucine:2-oxoglutarate aminotransferase, EC 2.6.1.42
   2-Oxoglutarate + L-Isoleucine ⇌ L-Glutamate + 3MOP  (cytosol)
   Genes: A0T30_RS04690

6. L-Valine:2-oxoglutarate aminotransferase, EC 2.6.1.42, 2.6.1.6
   2-Oxoglutarate + L-Valine ⇌ L-Glutamate + 3-Methyl-2-oxobutanoate  (cytosol)
   Genes: A0T30_RS04690

7. L-Leucine:2-oxoglutarate aminotransferase, EC 2.6.1.42, 2.6.1.6, 2.6.1.67
   2-Oxoglutarate + L-Leucine ⇌ L-Glutamate + 4MOP  (cytosol)
   Genes: A0T30_RS04690

8. L-leucine:NAD+ oxidoreductase(deaminating), EC 1.4.1.9
   H2O + NAD + L-Leucine ⇌ NADH + NH3 + H+ + 4MOP  (cytosol)
   Genes: A0T30_RS14845 and A0T30_RS06840

9. L-Valine:NAD+ oxidoreductase(deaminating), EC 1.4.1.-, 1.4.1.23, 1.4.1.9
   H2O + NAD + L-Valine ⇌ NADH + NH3 + H+ + 3-Methyl-2-oxobutanoate  (cytosol)
   Genes: A0T30_RS14845 and A0T30_RS06840

10. (S)-3-Hydroxyisobutyryl-CoA hydro-lyase, EC 4.2.1.17
   H2O + Methacrylyl-CoA ⇌ (S)-3-Hydroxyisobutyryl-CoA  (cytosol)
   Genes: A0T30_RS07915 or (A0T30_RS17290 and fadB [A0T30_RS14515] and A0T30_RS16555)

11. (S)-3-Hydroxyisobutyryl-CoA hydrolase, EC 3.1.2.4
   H2O + (S)-3-Hydroxyisobutyryl-CoA → CoA + H+ + 3-Hydroxyisobutyrate  (cytosol)
   Genes: dspII [A0T30_RS07910]

12. (2S,3S)-3-Hydroxy-2-methylbutanoyl-CoA hydro-liase, EC 4.2.1.17
   2-methyl-3-hydroxy-butyryl-CoA ⇌ H2O + Tiglyl-CoA  (cytosol)
   Genes: (A0T30_RS17290 and fadB [A0T30_RS14515] and A0T30_RS16555) or (A0T30_RS14095 and A0T30_RS07915)

13. Branched-chain acyl-CoA dehydrogenase, EC 1.3.99.12
   FADH2 + Tiglyl-CoA → FAD + H+ + 2-Methylbutyryl-CoA  (cytosol)
   Genes: A0T30_RS07920

14. 3-Methylbutanoyl-CoA:(acceptor) 2,3-oxidoreductase, EC 1.3.8.4, 1.3.99.10, 1.3.99.3
   FADH2 + Dimethylacryloyl-CoA → FAD + H+ + Isovaleryl-CoA  (cytosol)
   Genes: A0T30_RS12640

15. L-Alanine:3-oxopropanoate aminotransferase, EC 2.6.1.18
   L-Alanine + 3-Oxo-2-methylpropanoate ⇌ Pyruvate + L-3-Amino-isobutyrate  (cytosol)
   Genes: aptA [A0T30_RS06730] and A0T30_RS03020

Genes: dspII, A0T30_RS07920, A0T30_RS14095, fadB, A0T30_RS17290, A0T30_RS12630, A0T30_RS07915, A0T30_RS12650, A0T30_RS04690, A0T30_RS14845, A0T30_RS06840, A0T30_RS16555, A0T30_RS12640, aptA, A0T30_RS03020, A0T30_RS12655, A0T30_RS12645, fadA, A0T30_RS13425, A0T30_RS14100, A0T30_RS17315, A0T30_RS07485, A0T30_RS18045